Protoporphyrin-IX biosynthesis in Asanoa ishikariensis

Class: Porphyrin-containing compound metabolism. Proteins placed by automatic annotation (unreviewed entries).

Sub-pathway: 5-aminolevulinate from L-glutamyl-tRNA(Glu)
Step 1 of 2: glutamyl-tRNA reductase (EC 1.2.1.70). Genes: hemA (SAMN05421684_2959, A0A1H3QJW9)
  (S)-4-amino-5-oxopentanoate + tRNA(Glu) + NADP(+) = L-glutamyl-tRNA(Glu) + NADPH + H(+) [RHEA:12344]
Step 2 of 2: glutamate-1-semialdehyde 2,1-aminomutase (EC 5.4.3.8). Genes: hemL (SAMN05421684_0624, A0A1H3L9P3)
  (S)-4-amino-5-oxopentanoate = 5-aminolevulinate [RHEA:14265]

Sub-pathway: coproporphyrinogen-III from 5-aminolevulinate
Step 1 of 4: porphobilinogen synthase (EC 4.2.1.24). Genes: SAMN05421684_2962 (A0A1H3QLT2)
  2 5-aminolevulinate = porphobilinogen + 2 H2O + H(+) [RHEA:24064]
Step 4 of 4: uroporphyrinogen decarboxylase (EC 4.1.1.37). Genes: hemE (SAMN05421684_4150, A0A1H3RT96)
  uroporphyrinogen III + 4 H(+) = coproporphyrinogen III + 4 CO2 [RHEA:19865]
